Organism: Corynebacterium gerontici. Proteins placed by automatic annotation (unreviewed entries).

Sub-pathway: heme O from protoheme
Step 1 of 1: heme o synthase (EC 2.5.1.141). Genes: cyoE (CGERO_05855, A0A3G6J3D2)
  heme b + (2E,6E)-farnesyl diphosphate + H2O = Fe(II)-heme o + diphosphate [RHEA:28070]

Pathway: heme O biosynthesis (porphyrin-containing compound metabolism) in Corynebacterium gerontici.
